L-cysteine biosynthesis in Sphingomonas palmae

Class: Amino-acid biosynthesis. Proteins placed by automatic annotation (unreviewed entries).

Sub-pathway: L-cysteine from L-serine
Step 2 of 2: cysteine synthase (EC 2.5.1.47). Genes: SAMN05216382_0399 (A0A1H7GZ69)
  O-acetyl-L-serine + hydrogen sulfide = L-cysteine + acetate [RHEA:14829]
